Organism: Trifolium pratense
Source: MapMan bin assignment (PLAZA 5.0)

Genes assigned to this bin (4):
TPR.G28425, TPR.G2865, TPR.G8348, TPR.G9517

MapMan bin: Clade-specific metabolism > Brassicaceae > glucosinolate biosynthesis > gamma-glutamyl peptidase
Identifier: 30.1.1.7
Parent bin: Clade-specific metabolism > Brassicaceae > glucosinolate biosynthesis
